RNA biosynthesis > transcriptional regulation > transcription factor (VOZ)
Lotus japonicus, MapMan bin assignment (PLAZA 5.0)

Identifier: 15.5.34
Parent bin: RNA biosynthesis > transcriptional regulation

Genes assigned to this bin (2):
- Lj3g0002758
- Lj4g0003465
